Cytoskeleton organisation > microtubular network > microtubule Tubulin heterodimer formation > gamma-Tubulin Ring Complex (gamma-TuRC) > component GCP6
Glycine max, MapMan bin assignment (PLAZA 5.0)

Identifier: 20.1.2.1.6
Parent bin: Cytoskeleton organisation > microtubular network > microtubule Tubulin heterodimer formation > gamma-Tubulin Ring Complex (gamma-TuRC)

Genes assigned to this bin (1):
- LOC100780017 (uncharacterized LOC100780017)
